Organism: Aureibaculum algae 10Alg 115, genome GCF_006065315.1 (Bacteroidota); 3 of 3 orthologous groups of one pathway present.

- ThrB, Homoserine kinase (COG0083; EC 2.7.1.39): FF125_RS12670 (WP_138950110.1, 308 aa)
- SrkA, Homoserine kinase (COG2334; EC 2.7.1.39): FF125_RS01990 (WP_250629658.1, 356 aa), FF125_RS05390 (WP_138948817.1, 331 aa)
- ThrC, Threonine synthase (COG0498; EC 4.2.3.1): FF125_RS00895 (WP_138948019.1, 353 aa), FF125_RS10205 (WP_138949672.1, 431 aa)

Pathway or system: Threonine biosynthesis.
